A KEGG organism pathway
Organism: Pontibacter sp. SGAir0037 (Prokaryotes > Bacteria > Bacteroidota > Pontibacter)
Derived from the reference map by orthology, which does not show that the pathway is active here.
Only part of this genome's gene assignments is listed here.

## Reactions
  Selenohomocysteine => L-Selenomethionine. Selenohomocysteine + 5-Methyltetrahydropteroyltri-L-glutamate <=> L-Selenomethionine + Tetrahydropteroyltri-L-glutamate (R09365, EC 2.1.1.14). Catalysed by 5-methyltetrahydropteroyltriglutamate--homocysteine methyltransferase: C1N53_17310.

Name of this pathway: Selenocompound metabolism - Pontibacter sp. SGAir0037
KEGG pathway pont00450
Class: Metabolism > Metabolism of other amino acids
